Organism: Hirschia baltica ATCC 49814, genome GCF_000023785.1 (Alphaproteobacteria); 4 of 12 orthologous groups of one pathway present.

- MenH, 2-succinyl-6-hydroxy-2,4-cyclohexadiene-1-carboxylate synthase (COG0596; EC 4.2.99.20): HBAL_RS00325 (WP_012777924.1, 257 aa), HBAL_RS02435 (WP_015826339.1, 323 aa), HBAL_RS04630 (WP_049763125.1, 334 aa), HBAL_RS04740 (WP_015826788.1, 320 aa), HBAL_RS05650 (WP_015826972.1, 398 aa), HBAL_RS05975 (WP_149037373.1, 258 aa), HBAL_RS06665 (WP_149037377.1, 343 aa), HBAL_RS07580 (WP_015827353.1, 288 aa), HBAL_RS08005 (WP_015827436.1, 289 aa), HBAL_RS09960 (WP_015827819.1, 257 aa), HBAL_RS13000 (WP_015828405.1, 307 aa), HBAL_RS15340 (WP_015828869.1, 347 aa), HBAL_RS16315 (WP_015827359.1, 561 aa)
- MenE/FadK, O-succinylbenzoic acid-CoA ligase (COG0318; EC 6.2.1.26): HBAL_RS00600 (WP_012777980.1, 597 aa), HBAL_RS05985 (WP_015827040.1, 547 aa), HBAL_RS08365 (WP_015827507.1, 523 aa), HBAL_RS11715 (WP_049763141.1, 525 aa), HBAL_RS12475 (WP_015828302.1, 540 aa), HBAL_RS13045 (WP_015828414.1, 526 aa), HBAL_RS14405 (WP_015828684.1, 559 aa)
- FadM, 1,4-dihydroxy-2-naphthoyl-CoA hydrolase (COG0824; EC 3.1.2.28): HBAL_RS04745 (WP_015826789.1, 310 aa), HBAL_RS05475 (WP_015826937.1, 145 aa), HBAL_RS06460 (WP_015827136.1, 140 aa), HBAL_RS12050 (WP_149037516.1, 132 aa)
- MtnN, Futalosine hydrolase (COG0775; EC 3.2.2.26): HBAL_RS04195 (WP_015826677.1, 480 aa)
Not found in this genome: MenF (COG1169), MenD (COG1165), MenC (COG1441), MenB (COG0447), MenA (COG1575), MqnA (COG1427), Add (COG1816), MqnD (COG2107)

Pathway or system: Menaquinone biosynthesis.
